A KEGG organism pathway
Organism: Micrococcus terreus (Prokaryotes > Bacteria > Actinomycetota > Micrococcus)
Projected from a reference pathway through KEGG orthologs, so not all of it need apply to this organism.

## Reactions
- D-Arginine => 5-Guanidino-2-oxopentanoate. D-Arginine + Acceptor + H2O <=> 5-Guanidino-2-oxopentanoate + Ammonia + Reduced acceptor (R11018, EC 1.4.99.6). Catalysed by D-arginine dehydrogenase: R3I42_00895.
- D-Arginine => D-Ornithine. D-Arginine + H2O <=> D-Ornithine + Urea (R02458, EC 3.5.3.10). Catalysed by guanidinobutyrase / D-arginase: speB (R3I42_14030).
- L-Alanine <=> D-Alanine (R00401, EC 5.1.1.1). Catalysed by alanine racemase: alr (R3I42_07005).
- D-Alanine => D-Alanyl-D-alanine. ATP + 2 D-Alanine <=> ADP + Orthophosphate + D-Alanyl-D-alanine (R01150, EC 6.3.2.4). Catalysed by D-alanine-D-alanine ligase: R3I42_02260.
- D-Glutamine => D-Glutamate. D-Glutamine + H2O <=> D-Glutamate + Ammonia (R01579, EC 3.5.1.2). Catalysed by glutaminase: glsA (R3I42_14225); phosphoribosylformylglycinamidine synthase subunit PurQ / glutaminase: purQ (R3I42_12635).
- D-Glutamate => UDP-N-acetylmuramoyl-L-alanyl-D-glutamate. ATP + UDP-N-acetylmuramoyl-L-alanine + D-Glutamate <=> ADP + Orthophosphate + UDP-N-acetylmuramoyl-L-alanyl-D-glutamate (R02783, EC 6.3.2.9). Catalysed by UDP-N-acetylmuramoylalanine--D-glutamate ligase: murD (R3I42_05110).
- N-Acetyl-D-glutamate <=> N-Acetyl-L-glutamate (R13097, EC 5.1.1.25). Catalysed by L-Ala-D/L-Glu epimerase / N-acetyl-D-glutamate racemase: R3I42_12845.
- L-Glutamate <=> D-Glutamate (R00260, EC 5.1.1.3). Catalysed by glutamate racemase: murI (R3I42_02050).
- LL-2,6-Diaminoheptanedioate <=> meso-2,6-Diaminoheptanedioate (R02735, EC 5.1.1.7). Catalysed by diaminopimelate epimerase: dapF (R3I42_01515).
- meso-2,6-Diaminoheptanedioate => L-Lysine. meso-2,6-Diaminoheptanedioate <=> L-Lysine + CO2 (R00451, EC 4.1.1.20). Catalysed by diaminopimelate decarboxylase: R3I42_01890.

This pathway is D-Amino acid metabolism - Micrococcus terreus.
KEGG pathway mteu00470
Class: Metabolism > Metabolism of other amino acids
